# Protein translocation > chloroplast > outer envelope TOC translocation system

Organism: Chenopodium quinoa
Source: MapMan bin assignment (PLAZA 5.0)

Protein translocation > chloroplast > outer envelope TOC translocation system > translocation channel (Toc75-III) (2):
- LOC110688375 (protein TOC75-3, chloroplastic)
- AUR62020025

Protein translocation > chloroplast > outer envelope TOC translocation system > receptor GTPase (Toc90/120/132/159) (6):
AUR62008663, AUR62010075, AUR62011201, AUR62033106, LOC110725566, LOC110739573

Protein translocation > chloroplast > outer envelope TOC translocation system > receptor GTPase (Toc33/Toc34) (2):
AUR62010114, AUR62013109

Protein translocation > chloroplast > outer envelope TOC translocation system > regulatory factor (Toc12) (2):
AUR62025872, LOC110702868

Protein translocation > chloroplast > outer envelope TOC translocation system > regulatory kinase (KOG1) (2):
- AUR62031530
- AUR62012409

Identifier: 23.1.2
Parent bin: Protein translocation > chloroplast
Child terms with annotated genes: Protein translocation > chloroplast > outer envelope TOC translocation system > translocation channel (Toc75-III) (2); Protein translocation > chloroplast > outer envelope TOC translocation system > receptor GTPase (Toc90/120/132/159) (6); Protein translocation > chloroplast > outer envelope TOC translocation system > receptor GTPase (Toc33/Toc34) (2); Protein translocation > chloroplast > outer envelope TOC translocation system > regulatory factor (Toc12) (2); Protein translocation > chloroplast > outer envelope TOC translocation system > regulatory kinase (KOG1) (2)
